Cytoskeleton organisation > actin and tubulin folding > post-CCT Tubulin folding pathway > TFC tubulin folding cofactors > cofactor (TFC-E)
Oryza brachyantha, MapMan bin assignment (PLAZA 5.0)

Identifier: 20.3.3.1.5
Parent bin: Cytoskeleton organisation > actin and tubulin folding > post-CCT Tubulin folding pathway > TFC tubulin folding cofactors

Genes assigned to this bin (1):
- LOC102711154 (tubulin-folding cofactor E)
